Thymidylate biosynthesis in Methanothermobacter thermautotrophicus Delta H

Genome GCF_000008645.1 (Euryarchaeota); 4 of 7 orthologous groups present.

- NrdD, Anaerobic ribonucleoside-triphosphate reductase (COG1328; EC 1.1.98.6): MTH_RS02235 (WP_010876119.1, 90 aa), MTH_RS07360 (WP_193330373.1, 761 aa)
- Dcd, dCTP deaminase (COG0717; EC 3.5.4.13): MTH_RS07685 (WP_048061315.1, 149 aa), MTH_RS08850 (WP_048061156.1, 197 aa)
- ThyA, Thymidylate synthase (COG0207; EC 2.1.1.45): MTH_RS03630 (WP_048061245.1, 222 aa)
- Tmk, Thymidylate kinase (COG0125; EC 2.7.4.9): MTH_RS05225 (WP_048060967.1, 200 aa), MTH_RS08470 (WP_010877367.1, 194 aa)
Not found in this genome: Dut (COG0756), Dut2 (COG4508), ThyX (COG1351)
